A KEGG organism pathway
Organism: Flammeovirgaceae bacterium (Prokaryotes > Bacteria > Bacteroidota > unclassified Flammeovirgaceae)
Projected from a reference pathway through KEGG orthologs, so not all of it need apply to this organism.

Reactions:
* Palmitoyl-CoA => Hexadecanoic acid. Palmitoyl-CoA + H2O <=> CoA + Hexadecanoic acid (R01274, EC 3.1.2.2, 3.1.2.-). Catalysed by acyl-CoA thioesterase I: D770_13140, D770_25515.
* Octadecanoyl-[acyl-carrier protein] => Oleoyl-[acyl-carrier protein]. Octadecanoyl-[acyl-carrier protein] + 2 Reduced ferredoxin + Oxygen + 2 H+ <=> Oleoyl-[acyl-carrier protein] + 2 Oxidized ferredoxin + 2 H2O (R03370, EC 1.14.19.2). Catalysed by acyl-[acyl-carrier protein] desaturase: D770_25105.
* Stearoyl-CoA => Oleoyl-CoA. Stearoyl-CoA + 2 Ferrocytochrome b5 + Oxygen + 2 H+ <=> Oleoyl-CoA + 2 Ferricytochrome b5 + 2 H2O (R02222, EC 1.14.19.1). Catalysed by stearoyl-CoA desaturase (Delta-9 desaturase): D770_08675, D770_17810.
* Palmitoyl-CoA => Palmitoleoyl-CoA. Palmitoyl-CoA + 2 Ferrocytochrome b5 + Oxygen + 2 H+ <=> Palmitoleoyl-CoA + 2 Ferricytochrome b5 + 2 H2O (R12173, EC 1.14.19.1). Catalysed by stearoyl-CoA desaturase (Delta-9 desaturase): D770_08675, D770_17810.

Name of this pathway: Biosynthesis of unsaturated fatty acids - Flammeovirgaceae bacterium
KEGG pathway fbt01040
Class: Metabolism > Lipid metabolism
